MapMan bin: Nucleotide metabolism > purines > ribonucleotide (RN) anabolism > glycinamide RN synthetase (GARS)
Species: Sorghum bicolor
Database: MapMan bin assignment (PLAZA 5.0)
Identifier: 6.1.1.2
Parent bin: Nucleotide metabolism > purines > ribonucleotide (RN) anabolism

Genes assigned to this bin (3):
- LOC110437693 (phosphoribosylamine--glycine ligase-like)
- LOC8057177 (phosphoribosylamine--glycine ligase)
- LOC8068993 (phosphoribosylamine--glycine ligase)
